L-arginine biosynthesis II (acetyl cycle) in Fragilariopsis cylindrus
Subsystem of 16bestgem Fragilariopsis cylindrus, a genome-scale metabolic model of Fragilariopsis cylindrus. It holds 9 reactions and 20 genes.

reaction | equation | compartment | EC | gene rule | PMID
N-acetylornithine aminotransferase | N-acetyl-L-ornithine + 2-oxoglutarate <-> L-glutamate + N-acetyl-L-glutamate 5-semialdehyde | cytosol | - | (FRACYDRAFT_269005) or (FRACYDRAFT_277974) or (FRACYDRAFT_186183) | -
N-acetyl-gamma-glutamyl-phosphate reductase | N-acetyl-L-glutamate 5-semialdehyde + NADP+ + phosphate <-> H+ + N-acetylglutamyl-phosphate + NADPH | cytosol | - | (FRACYDRAFT_275170) or (FRACYDRAFT_180590) or (FRACYDRAFT_195266) or (FRACYDRAFT_226908) | -
acetylglutamate kinase | N-acetyl-L-glutamate + ATP <-> N-acetylglutamyl-phosphate + ADP | cytosol | - | (FRACYDRAFT_275170) or (FRACYDRAFT_180590) or (FRACYDRAFT_269031) | -
arginine biosynthesis bifunctional protein ArgJ | L-glutamate + N-acetyl-L-ornithine -> N-acetyl-L-glutamate + L-ornithine | cytosol | - | (FRACYDRAFT_207120) or (FRACYDRAFT_185131) or (FRACYDRAFT_167142) | -
arginine biosynthesis bifunctional protein ArgJ | L-glutamate + acetyl-CoA <-> H+ + N-acetyl-L-glutamate + CoA | cytosol | - | (FRACYDRAFT_167142) or (FRACYDRAFT_185131) or (FRACYDRAFT_207120) or (FRACYDRAFT_275170) | -
ornithine carbamoyltransferase | L-ornithine + carbamoyl phosphate <-> H+ + L-citrulline + phosphate | cytosol | - | FRACYDRAFT_268473 | -
argininosuccinate synthase | L-aspartate + L-citrulline + ATP -> H+ + L-arginino-succinate + diphosphate + AMP | cytosol | - | FRACYDRAFT_207847 | -
argininosuccinate lyase | L-arginino-succinate <-> L-arginine + fumarate | cytosol | - | (FRACYDRAFT_262171) or (FRACYDRAFT_270426) | -
Carbon-dioxide:L-glutamine amido-ligase (ADP-forming, | 2 ATP + L-glutamine + hydrogencarbonate + H2O -> L-glutamate + carbamoyl phosphate + 2 ADP + phosphate + 2 H+ | cytosol | - | (FRACYDRAFT_169332) or (FRACYDRAFT_264682) or (FRACYDRAFT_183642) or (FRACYDRAFT_209655) or (FRACYDRAFT_190753) | -

Genes: FRACYDRAFT_275170, FRACYDRAFT_180590, FRACYDRAFT_269031, FRACYDRAFT_269005, FRACYDRAFT_277974, FRACYDRAFT_186183, FRACYDRAFT_262171, FRACYDRAFT_270426, FRACYDRAFT_207847, FRACYDRAFT_169332, FRACYDRAFT_264682, FRACYDRAFT_183642, FRACYDRAFT_209655, FRACYDRAFT_190753, FRACYDRAFT_207120, FRACYDRAFT_185131, FRACYDRAFT_167142, FRACYDRAFT_195266, FRACYDRAFT_226908, FRACYDRAFT_268473